Pathway: MAPK signaling pathway - fly - Dendrobates tinctorius (dyeing poison frog)
KEGG pathway dtc04013
Organism: Dendrobates tinctorius (dyeing poison frog) (Eukaryotes > Animals > Amphibians > Anura)
The steps and any description are KEGG's general ones. This genome's genes are matched to them by orthology.
Class: Environmental Information Processing > Signal transduction

[Interactions and regulation (reference wiring, genes placed by orthology)]
- EGFR activates SHC1.
- SHC1 activates SOS1/SOS2.
- SOS1/SOS2 activates KRAS/141085554 [KRAS].
- KRAS/141085554 [KRAS] activates BRAF.
- BRAF binds YWHAQ/YWHAB/YWHAZ.
- BRAF phosphorylates MAP2K1.
- MAP2K1 phosphorylates MAPK1.
- MAPK1 inhibits CIC, TLE1/TLE2/141049516 [GRO] and ETV6/141099178 [ETV6_7] by phosphorylation.
- MAPK1 phosphorylates ETS1.
- ETS1 induces expression of PROX1.
- TLE1/TLE2/141049516 [GRO] represses expression of NR2E1.
- CIC represses expression of NR2E1.
- ETV6/141099178 [ETV6_7] represses expression of PROX1.
- RASA1 inhibits KRAS/141085554 [KRAS].
- ROS1 activates GRB2 and PTPN11/141097852 [PTPN11].
- GRB2 activates SOS1/SOS2.
- PTPN11/141097852 [PTPN11] activates GRB2.
- SPRY2 inhibits GRB2.
- SPRY2 activates RASA3.
- RASA3 inhibits KRAS/141085554 [KRAS].
- PPP2CB/PPP2CA/141048241 [PPP2C] dephosphorylates KSR2 and BRAF.
- KSR2 binds YWHAQ/YWHAB/YWHAZ.
- CNKSR2/141101075 [CNKSR2] activates BRAF.
- CNKSR2/141101075 [CNKSR2] binds SAMD10/SAMD12/141065359 [SAMD10_12].
- IPO7 activates MAPK1.
- XPO1 inhibits ETV6/141099178 [ETV6_7].
- SIAH1 binds TBL1X/TBL1XR1.
- SIAH1 activates UBE2D1/UBE2D4/141086090 [UBE2D].
- FRK/141065365 [FRK] phosphorylates DOK2.
- SRC phosphorylates DOK2.
- TEC phosphorylates DOK2.
- RREB1 inhibits JUN.
- JUN induces expression of BMP4, 141050283 [PFN] and DUSP10.
- DUSP10 inhibits MAPK10/MAPK8 by dephosphorylation.
- MAPK10/MAPK8 phosphorylates JUN.
- MAPK10/MAPK8 inhibits ETV6/141099178 [ETV6_7] by phosphorylation.
- ETV6/141099178 [ETV6_7] represses expression of BMP4, 141050283 [PFN] and DUSP10.
- RAC1 activates MAP3K9.
- MAP3K9 phosphorylates MAP2K7/141069543 [MAP2K7].
- MAP2K7/141069543 [MAP2K7] phosphorylates MAPK10/MAPK8.
- PPM1B inhibits MAP3K9 and MAP3K7 by dephosphorylation.
- MAP3K7 phosphorylates MAP2K7/141069543 [MAP2K7] and MAP2K4.
- MAP2K4 phosphorylates MAPK10/MAPK8.
- STRN/STRN3 binds MAPK10/MAPK8, MAP2K7/141069543 [MAP2K7] and JUN.
- TAB2 binds TRAF6 and MAP3K7.
- TRAF6 binds MAP3K7.
- BMP4 activates BMPR1B.
- BMPR1B acts indirectly on 141084772 [P38].
- 141084772 [P38] phosphorylates ATF2 and MEF2A.
- 141084772 [P38] indirectly induces expression of TBX2.
- MEF2A induces expression of 141069400 [SOD2]/141069403 [SOD2].

[Genes]
- ETS1 (141085033): C-ets-1 [K02678]
- SOS1 (141063488): son of sevenless [K03099]
- SOS2 (141091931): son of sevenless [K03099]
- TRAF6 (141078874): TNF receptor-associated factor 6 [K03175; EC 2.3.2.27]
- ETV6 (141048471): ETS translocation variant 6/7 [K03211]
- 141099178: ETS translocation variant 6/7 [K03211]
- RASA1 (141097107): Ras GTPase-activating protein 1 [K04352]
- EGFR (141052749): epidermal growth factor receptor [K04361; EC 2.7.10.1]
- GRB2 (141099908): growth factor receptor-bound protein 2 [K04364]
- BRAF (141083373): B-Raf proto-oncogene serine/threonine-protein kinase [K04365; EC 2.7.11.1]
- MAP2K1 (141084281): mitogen-activated protein kinase kinase 1 [K04368; EC 2.7.12.2]
- MAPK1 (141069501): mitogen-activated protein kinase 1/3 [K04371; EC 2.7.11.24]
- PPP2CB (141048094): serine/threonine-protein phosphatase 2A catalytic subunit [K04382; EC 3.1.3.16]
- 141048241: serine/threonine-protein phosphatase 2A catalytic subunit [K04382; EC 3.1.3.16]
- PPP2CA (141087911): serine/threonine-protein phosphatase 2A catalytic subunit [K04382; EC 3.1.3.16]
- RAC1 (141047744): Ras-related C3 botulinum toxin substrate 1 [K04392]
- TAB2 (141089332): TAK1-binding protein 2 [K04404]
- MAP3K9 (141058010): mitogen-activated protein kinase kinase kinase 9 [K04417; EC 2.7.11.25]
- MAP3K5 (141089458): mitogen-activated protein kinase kinase kinase 5 [K04426; EC 2.7.11.25]
- MAP3K7 (141100857): mitogen-activated protein kinase kinase kinase 7 [K04427; EC 2.7.11.25]
- MAP3K4 (141072921): mitogen-activated protein kinase kinase kinase 4 [K04428; EC 2.7.11.25]
- MAP2K4 (141094032): mitogen-activated protein kinase kinase 4 [K04430; EC 2.7.12.2]
- 141069543: mitogen-activated protein kinase kinase 7 [K04431; EC 2.7.12.2]
- MAP2K7 (141100340): mitogen-activated protein kinase kinase 7 [K04431; EC 2.7.12.2]
- MAPK10 (141046850): mitogen-activated protein kinase 8/9/10 (c-Jun N-terminal kinase) [K04440; EC 2.7.11.24]
- MAPK8 (141100071): mitogen-activated protein kinase 8/9/10 (c-Jun N-terminal kinase) [K04440; EC 2.7.11.24]
- 141084772: mitogen-activated protein kinase 12-like [K04441; EC 2.7.11.24]
- JUN (141048715): transcription factor AP-1 [K04448]
- ATF2 (141091732): cyclic AMP-dependent transcription factor ATF-2 [K04450]
- PPM1B (141077327): protein phosphatase 1B [K04461; EC 3.1.3.16]
- TLE1 (141049513): groucho [K04497]
- 141049516: groucho [K04497]
- TLE2 (141050787): groucho [K04497]
- SIAH1 (141058773): E3 ubiquitin-protein ligase SIAH1 [K04506; EC 2.3.2.27]
- TBL1X (141080623): transducin (beta)-like 1 [K04508]
- TBL1XR1 (141092557): transducin (beta)-like 1 [K04508]
- 141069400: superoxide dismutase [Mn], mitochondrial-like [K04564; EC 1.15.1.1]
- 141069403: superoxide dismutase [Mn], mitochondrial-like [K04564; EC 1.15.1.1]
- BMP4 (141092070): bone morphogenetic protein 4 [K04662]
- ROS1 (141089492): proto-oncogene tyrosine-protein kinase ROS [K05088; EC 2.7.10.1]
- SRC (141059064): tyrosine-protein kinase Src [K05704; EC 2.7.10.2]
- 141050283: profilin-1-like [K05759]
- SHC1 (141055695): SHC-transforming protein 1 [K06279]
- UBE2D1 (141051337): ubiquitin-conjugating enzyme E2 D [K06689; EC 2.3.2.23]
- 141086090: ubiquitin-conjugating enzyme E2 D [K06689; EC 2.3.2.23]
- UBE2D4 (141100275): ubiquitin-conjugating enzyme E2 D [K06689; EC 2.3.2.23]
- PTPN11 (141075307): tyrosine-protein phosphatase non-receptor type 11 [K07293; EC 3.1.3.48]
- 141097852: tyrosine-protein phosphatase non-receptor type 11 [K07293; EC 3.1.3.48]
- TEC (141096739): tyrosine-protein kinase Tec [K07364; EC 2.7.10.2]
- KRAS (141048457): GTPase KRas [K07827]
- 141085554: GTPase KRas [K07827]
- NR2E1 (141089566): nuclear receptor subfamily 2 group E member 1 [K08545]
- 141065365: fyn-related kinase [K08892; EC 2.7.10.2]
- FRK (141089517): fyn-related kinase [K08892; EC 2.7.10.2]
- MEF2A (141084233): MADS-box transcription enhancer factor 2A [K09260]
- TBX2 (141087613): T-box protein 2 [K10176]
- RASA3 (141101427): Ras GTPase-activating protein 3 [K12380]
- BMPR1B (141101020): bone morphogenetic protein receptor type-1B [K13578; EC 2.7.11.30]
- XPO1 (141057358): exportin-1 [K14290]
- YWHAQ (141083785): 14-3-3 protein beta/theta/zeta [K16197]
- YWHAB (141086403): 14-3-3 protein beta/theta/zeta [K16197]
- YWHAZ (141101204): 14-3-3 protein beta/theta/zeta [K16197]
- SPRY2 (141094557): protein sprouty homolog 2 [K17383]
- CNKSR2 (141080562): connector enhancer of kinase suppressor of Ras 2 [K17536]
- 141101075: connector enhancer of kinase suppressor of Ras 2 [K17536]
- STRN (141063548): striatin 1/3/4 [K17608]
- STRN3 (141091985): striatin 1/3/4 [K17608]
- KSR2 (141072811): kinase suppressor of Ras 2 [K18529; EC 2.7.11.1]
- RREB1 (141083097): ras-responsive element-binding protein 1 [K20210]
- PROX1 (141056907): prospero homeobox 1 [K20211]
- DUSP10 (141060518): dual specificity protein phosphatase 10 [K20216; EC 3.1.3.16, 3.1.3.48]
- IPO7 (141074107): importin-7 [K20223]
- CIC (141085394): capicua transcriptional repressor [K20225]
- DOK2 (141060767): docking protein 2 [K20234]
- 141065359: sterile alpha motif domain-containing protein 10/12 [K28209]
- SAMD10 (141094851): sterile alpha motif domain-containing protein 10/12 [K28209]
- SAMD12 (141101263): sterile alpha motif domain-containing protein 10/12 [K28209]
